# Oxidative phosphorylation - Neurospora tetrasperma
KEGG pathway nte00190
Organism: Neurospora tetrasperma (Eukaryotes > Fungi > Ascomycetes > Sordariomycetes)
Projected from a reference pathway through KEGG orthologs, so not all of it need apply to this organism.
Class: Metabolism > Energy metabolism

[Reactions]
  Succinate + Quinone => Fumarate + Hydroquinone. Quinone + Succinate <=> Hydroquinone + Fumarate (R02164, EC 1.3.5.1). Catalysed by succinate dehydrogenase (ubiquinone) flavoprotein subunit: NEUTE1DRAFT_71896 (NEUTE1DRAFT71896); succinate dehydrogenase (ubiquinone) iron-sulfur subunit: NEUTE1DRAFT_118669 (NEUTE1DRAFT118669); succinate dehydrogenase (ubiquinone) cytochrome b560 subunit: NEUTE1DRAFT_94058 (NEUTE1DRAFT94058); succinate dehydrogenase (ubiquinone) membrane anchor subunit: NEUTE1DRAFT_119188 (NEUTE1DRAFT119188).
  Ubiquinone + NADH + H+ => Ubiquinol + NAD+. Ubiquinone + NADH + H+ + 4 H+ <=> Ubiquinol + NAD+ + 4 H+ (R11945, EC 7.1.1.2). Catalysed by NADH dehydrogenase (ubiquinone) Fe-S protein 1: NEUTE1DRAFT_83867 (NEUTE1DRAFT83867); NADH dehydrogenase (ubiquinone) Fe-S protein 2: NEUTE1DRAFT_119090 (NEUTE1DRAFT119090); NADH dehydrogenase (ubiquinone) Fe-S protein 3: NEUTE1DRAFT_69044 (NEUTE1DRAFT69044); NADH dehydrogenase (ubiquinone) Fe-S protein 7: NEUTE1DRAFT_87984 (NEUTE1DRAFT87984); NADH dehydrogenase (ubiquinone) Fe-S protein 8: NEUTE1DRAFT_69888 (NEUTE1DRAFT69888); NADH dehydrogenase (ubiquinone) flavoprotein 1: NEUTE1DRAFT_69103 (NEUTE1DRAFT69103); NADH dehydrogenase (ubiquinone) flavoprotein 2: NEUTE1DRAFT_144245 (NEUTE1DRAFT144245).
  Ubiquinone + Succinate <=> Ubiquinol + Fumarate (R13223, EC 1.3.5.1). Catalysed by succinate dehydrogenase (ubiquinone) flavoprotein subunit: NEUTE1DRAFT_71896; succinate dehydrogenase (ubiquinone) iron-sulfur subunit: NEUTE1DRAFT_118669.

[Other genes on the map]
  NEUTE1DRAFT_80538 (NEUTE1DRAFT80538): NADH-ubiquinone oxidoreductase 21 kDa subunit, mitochondrial [K03937]
  NEUTE1DRAFT_93733 (NEUTE1DRAFT93733): hypothetical protein [K03938]
  NEUTE1DRAFT_63814 (NEUTE1DRAFT63814): NADH:ubiquinone oxidoreductase 18.4kD subunit [K03939]
  NEUTE1DRAFT_118876 (NEUTE1DRAFT118876): NADH/ubiquinone oxidoreductase [K03946]
  NEUTE1DRAFT_61668 (NEUTE1DRAFT61668): NADH dehydrogenase subunit [K03949]
  NEUTE1DRAFT_122420 (NEUTE1DRAFT122420): NADH/ubiquinone oxidoreductase [K03950]
  NEUTE1DRAFT_119113 (NEUTE1DRAFT119113): NADH/ubiquinone oxidoreductase [K03952]
  NEUTE1DRAFT_95746 (NEUTE1DRAFT95746): NADH/ubiquinone oxidoreductase [K03953]
  NEUTE1DRAFT_118347 (NEUTE1DRAFT118347): hypothetical protein [K03955]
  NEUTE1DRAFT_66294 (NEUTE1DRAFT66294): NADH:ubiquinone oxidoreductase 14kD subunit [K11353]
  NEUTE1DRAFT_117116 (NEUTE1DRAFT117116): NADH:ubiquinone oxidoreductase 10.6kD subunit [K03959]
  NEUTE1DRAFT_115615 (NEUTE1DRAFT115615): hypothetical protein [K03963]
  NEUTE1DRAFT_147667 (NEUTE1DRAFT147667): NADH:ubiquinone oxidoreductase 20.1kD subunit [K03964]
  NEUTE1DRAFT_121654 (NEUTE1DRAFT121654): hypothetical protein [K03885; EC 1.6.5.9]
  NEUTE1DRAFT_122492 (NEUTE1DRAFT122492): hypothetical protein [K03885; EC 1.6.5.9]
  NEUTE1DRAFT_78519 (NEUTE1DRAFT78519): cytochrome b-c1 complex subunit Rieske, mitochondrial [K00411; EC 7.1.1.8]
  NEUTE1DRAFT_72823 (NEUTE1DRAFT72823): cytochrome c1, mitochondrial precursor [K00413]
  NEUTE1DRAFT_123473 (NEUTE1DRAFT123473): hypothetical protein [K00415]
  NEUTE1DRAFT_96196 (NEUTE1DRAFT96196): hypothetical protein [K00416]
  NEUTE1DRAFT_115642 (NEUTE1DRAFT115642): hypothetical protein [K00417]
  NEUTE1DRAFT_115636 (NEUTE1DRAFT115636): ubiquinol--cytochrome-c reductase chain [K00418]
  NEUTE1DRAFT_96764 (NEUTE1DRAFT96764): hypothetical protein [K00419]
  NEUTE1DRAFT_147903 (NEUTE1DRAFT147903): hypothetical protein [K02257; EC 2.5.1.141]
  NEUTE1DRAFT_117482 (NEUTE1DRAFT117482): cytochrome-c oxidase chain V precursor [K02263]
  NEUTE1DRAFT_115792 (NEUTE1DRAFT115792): hypothetical protein [K02264]
  NEUTE1DRAFT_116769 (NEUTE1DRAFT116769): cytochrome c oxidase polypeptide 4, mitochondrial [K02265]
  NEUTE1DRAFT_118541 (NEUTE1DRAFT118541): hypothetical protein [K02266]
  NEUTE1DRAFT_45658 (NEUTE1DRAFT45658): hypothetical protein [K02267]
  NEUTE1DRAFT_95878 (NEUTE1DRAFT95878): hypothetical protein [K02269]
  NEUTE1DRAFT_95427 (NEUTE1DRAFT95427): hypothetical protein [K02272]
  NEUTE1DRAFT_130413 (NEUTE1DRAFT130413): hypothetical protein [K02258]
  NEUTE1DRAFT_87247 (NEUTE1DRAFT87247): hypothetical protein [K02259; EC 1.17.99.9]
  NEUTE1DRAFT_126526 (NEUTE1DRAFT126526): hypothetical protein [K02260]
  NEUTE1DRAFT_117400 (NEUTE1DRAFT117400): cytochrome c [K08738]
  NEUTE1DRAFT_126540 (NEUTE1DRAFT126540): mitochondrial ATPase alpha-subunit [K02132]
  NEUTE1DRAFT_65628 (NEUTE1DRAFT65628): H+-transporting ATP synthase beta chain [K02133; EC 7.1.2.2]
  NEUTE1DRAFT_118790 (NEUTE1DRAFT118790): ATP synthase gamma chain mitochondrial precursor [K02136]
  NEUTE1DRAFT_117051 (NEUTE1DRAFT117051): ATP synthase subunit delta, mitochondrial [K02134]
  NEUTE1DRAFT_95501 (NEUTE1DRAFT95501): hypothetical protein [K02135]
  NEUTE1DRAFT_117317 (NEUTE1DRAFT117317): hypothetical protein [K02137]
  NEUTE1DRAFT_119204 (NEUTE1DRAFT119204): ATP synthase subunit 4, mitochondrial [K02127]
  NEUTE1DRAFT_47046 (NEUTE1DRAFT47046): H+-transporting two-sector ATPase lipid-binding protein precursor [K02128]
  NEUTE1DRAFT_105435 (NEUTE1DRAFT105435): hypothetical protein [K01549]
  NEUTE1DRAFT_116720 (NEUTE1DRAFT116720): hypothetical protein [K02139]
  NEUTE1DRAFT_119251 (NEUTE1DRAFT119251): hypothetical protein [K02140]
  NEUTE1DRAFT_96785 (NEUTE1DRAFT96785): hypothetical protein [K02141]
  NEUTE1DRAFT_96308 (NEUTE1DRAFT96308): hypothetical protein [K02142]
  NEUTE1DRAFT_115912 (NEUTE1DRAFT115912): H+-transporting ATPase, vacuolar, 67K chain [K02145; EC 7.1.2.2]
  NEUTE1DRAFT_117258 (NEUTE1DRAFT117258): H+-exporting ATPase 57K chain, vacuolar [K02147]
  NEUTE1DRAFT_54812 (NEUTE1DRAFT54812): hypothetical protein [K02148]
  NEUTE1DRAFT_145529 (NEUTE1DRAFT145529): vacuolar ATP synthase subunit [K02149]
  NEUTE1DRAFT_149253 (NEUTE1DRAFT149253): vacuolar ATP synthase subunit E [K02150]
  NEUTE1DRAFT_118325 (NEUTE1DRAFT118325): vacuolar ATP synthase subunit G [K02152]
  NEUTE1DRAFT_91704 (NEUTE1DRAFT91704): hypothetical protein [K02144]
  NEUTE1DRAFT_65999 (NEUTE1DRAFT65999): vacuolar ATP synthase subunit [K02154]
  NEUTE1DRAFT_115855 (NEUTE1DRAFT115855): H+-transporting ATPase lipid-binding protein [K02155]
  NEUTE1DRAFT_93137 (NEUTE1DRAFT93137): vacuolar ATPase proteolipid subunit [K02155]

[Modules complete in this genome]
  NADH dehydrogenase (ubiquinone) Fe-S protein/flavoprotein complex, mitochondria (M00143)
  Succinate dehydrogenase (ubiquinone) (M00148)
